Biotin biosynthesis in Asanoa hainanensis

Class: Cofactor biosynthesis. Proteins placed by automatic annotation (unreviewed entries).

Sub-pathway: biotin from 7,8-diaminononanoate
Step 1 of 2: dethiobiotin synthase (EC 6.3.3.3). Genes: bioD (SAMN05421812_104426, A0A239LN60)
  (7R,8S)-7,8-diammoniononanoate + CO2 + ATP = (4R,5S)-dethiobiotin + ADP + phosphate + 3 H(+) [RHEA:15805]
